A KEGG organism pathway
Organism: Thalassotalea fonticola (Prokaryotes > Bacteria > other Gammaproteobacteria > Thalassotalea)
The steps and any description are KEGG's general ones. This genome's genes are matched to them by orthology.
Only part of this genome's gene assignments is listed here.

[Reaction sequence 1 (genes listed for only part of it)]
Step 1: Pyruvate => (S)-2-Acetolactate. (S)-2-Acetolactate + CO2 <=> 2 Pyruvate (R00226, EC 2.2.1.6). Catalysed by acetolactate synthase I/III small subunit: ilvN (RI844_02075).
Step 2: (S)-2-Acetolactate <=> 3-Hydroxy-3-methyl-2-oxobutanoic acid (R05071, EC 1.1.1.86). Catalysed by ketol-acid reductoisomerase: ilvC (RI844_13060).
Step 3: 3-Hydroxy-3-methyl-2-oxobutanoic acid <=> (R)-2,3-Dihydroxy-3-methylbutanoate. (R)-2,3-Dihydroxy-3-methylbutanoate + NADP+ <=> 3-Hydroxy-3-methyl-2-oxobutanoic acid + NADPH + H+ (R04440, EC 1.1.1.86). Catalysed by ketol-acid reductoisomerase: ilvC.
Alternative to steps 2-3: (S)-2-Acetolactate => (R)-2,3-Dihydroxy-3-methylbutanoate. (R)-2,3-Dihydroxy-3-methylbutanoate + NADP+ <=> (S)-2-Acetolactate + NADPH + H+ (R04439, EC 1.1.1.86). Catalysed by ketol-acid reductoisomerase: ilvC.
Step 4: (R)-2,3-Dihydroxy-3-methylbutanoate => 3-Methyl-2-oxobutanoic acid. (R)-2,3-Dihydroxy-3-methylbutanoate <=> 3-Methyl-2-oxobutanoic acid + H2O (R04441, EC 4.2.1.9). Catalysed by dihydroxy-acid dehydratase: ilvD (RI844_13040).
Step 5: 3-Methyl-2-oxobutanoic acid => L-Valine. Reaction R01214.
Step 6: New starting compound: 2-Oxobutanoate => (S)-2-Aceto-2-hydroxybutanoate. Pyruvate + 2-Oxobutanoate <=> (S)-2-Aceto-2-hydroxybutanoate + CO2 (R08648, EC 2.2.1.6). Catalysed by acetolactate synthase I/III small subunit: ilvN.
Step 7: (S)-2-Aceto-2-hydroxybutanoate <=> (R)-3-Hydroxy-3-methyl-2-oxopentanoate (R05069, EC 1.1.1.86). Catalysed by ketol-acid reductoisomerase: ilvC.
Step 8: (R)-3-Hydroxy-3-methyl-2-oxopentanoate <=> (R)-2,3-Dihydroxy-3-methylpentanoate. (R)-2,3-Dihydroxy-3-methylpentanoate + NADP+ <=> (R)-3-Hydroxy-3-methyl-2-oxopentanoate + NADPH + H+ (R05068, EC 1.1.1.86). Catalysed by ketol-acid reductoisomerase: ilvC.
Step 9: (R)-2,3-Dihydroxy-3-methylpentanoate => (S)-3-Methyl-2-oxopentanoic acid. (R)-2,3-Dihydroxy-3-methylpentanoate <=> (S)-3-Methyl-2-oxopentanoic acid + H2O (R05070, EC 4.2.1.9). Catalysed by dihydroxy-acid dehydratase: ilvD.
Step 10: (S)-3-Methyl-2-oxopentanoic acid => L-Isoleucine. Reaction R02199.

[Reaction sequence 2]
Step 1: 3-Methyl-2-oxobutanoic acid + Acetyl-CoA => alpha-Isopropylmalate. alpha-Isopropylmalate + CoA <=> Acetyl-CoA + 3-Methyl-2-oxobutanoic acid + H2O (R01213, EC 2.3.3.13). Catalysed by 2-isopropylmalate synthase: leuA (RI844_09200).
Step 2: alpha-Isopropylmalate <=> (2R,3S)-3-Isopropylmalate. alpha-Isopropylmalate <=> 2-Isopropylmaleate + H2O (R03968, EC 4.2.1.33). Catalysed by 3-isopropylmalate/(R)-2-methylmalate dehydratase large subunit: leuC (RI844_09210); 3-isopropylmalate/(R)-2-methylmalate dehydratase small subunit: leuD (RI844_09215). Then: (2R,3S)-3-Isopropylmalate <=> 2-Isopropylmaleate + H2O (R04001, EC 4.2.1.33). Catalysed by 3-isopropylmalate/(R)-2-methylmalate dehydratase large subunit: leuC; 3-isopropylmalate/(R)-2-methylmalate dehydratase small subunit: leuD.
Step 3: (2R,3S)-3-Isopropylmalate => 4-Methyl-2-oxopentanoate. (2R,3S)-3-Isopropylmalate + NAD+ <=> (2S)-2-Isopropyl-3-oxosuccinate + NADH + H+ (R04426, EC 1.1.1.85). Catalysed by 3-isopropylmalate dehydrogenase: leuB (RI844_09205). Then: 4-Methyl-2-oxopentanoate + CO2 <=> (2S)-2-Isopropyl-3-oxosuccinate (R01652). Non-enzymatic.

[Reaction sequence 3 (genes listed for only part of it)]
Step 1: Pyruvate => (R)-2-Methylmalate. Reaction R07399.
Step 2: (R)-2-Methylmalate => 2-Methylmaleate. (R)-2-Methylmalate <=> 2-Methylmaleate + H2O (R03896, EC 4.2.1.35). Catalysed by 3-isopropylmalate/(R)-2-methylmalate dehydratase large subunit: leuC; 3-isopropylmalate/(R)-2-methylmalate dehydratase small subunit: leuD.
Step 3: 2-Methylmaleate => D-erythro-3-Methylmalate. 2-Methylmaleate + H2O <=> D-erythro-3-Methylmalate (R03898, EC 4.2.1.35). Catalysed by 3-isopropylmalate/(R)-2-methylmalate dehydratase large subunit: leuC; 3-isopropylmalate/(R)-2-methylmalate dehydratase small subunit: leuD.
Step 4: D-erythro-3-Methylmalate => 2-Oxobutanoate. 2-Oxobutanoate + CO2 + NADH + H+ <=> D-erythro-3-Methylmalate + NAD+ (R00994, EC 1.1.1.85). Catalysed by 3-isopropylmalate dehydrogenase: leuB.

Name of this pathway: Valine, leucine and isoleucine biosynthesis - Thalassotalea fonticola
KEGG pathway tft00290
Class: Metabolism > Amino acid metabolism

[Modules complete in this genome]
Valine/isoleucine biosynthesis, pyruvate => valine / 2-oxobutanoate => isoleucine (M00019)
Isoleucine biosynthesis, threonine => 2-oxobutanoate => isoleucine (M00570)
Leucine biosynthesis, 2-oxoisovalerate => 2-oxoisocaproate (M00432)
